Organism: Pectobacterium atrosepticum SCRI1043. Proteins placed by automatic annotation (unreviewed entries).

Sub-pathway: 2-dehydro-3-deoxy-D-gluconate from pectin
Step 1 of 5: pectinesterase (EC 3.1.1.11). Genes: pemA (ECA3253, Q6D243), pmeB (ECA0107, Q6DAZ5)
  [(1->4)-alpha-D-galacturonosyl methyl ester](n) + n H2O = [(1->4)-alpha-D-galacturonosyl](n) + n methanol + n H(+) [RHEA:22380]
Step 4 of 5: 5-dehydro-4-deoxy-D-glucuronate isomerase (EC 5.3.1.17). Genes: kduI (ECA4125, Q6CZM6), kduI (ECA2400, Q6D4J0)
  5-dehydro-4-deoxy-D-glucuronate = 3-deoxy-D-glycero-2,5-hexodiulosonate [RHEA:23896]

Pathway: pectin degradation (glycan metabolism) in Pectobacterium atrosepticum SCRI1043.
